Biosynthesis of siderophore group nonribosomal peptides - Uruburuella testudinis
KEGG pathway ute01053
Organism: Uruburuella testudinis (Prokaryotes > Bacteria > Betaproteobacteria > Uruburuella)
Genes are placed on KEGG's reference pathway by orthology. The organism may not use every step.
Only part of this genome's gene assignments is listed here.
Class: Metabolism > Metabolism of terpenoids and polyketides

## Reactions
- Isochorismate => Salicylate. Isochorismate <=> Salicylate + Pyruvate (R06602, EC 4.2.99.21). Catalysed by isochorismate pyruvate lyase: LVJ83_00930.
